Pentose phosphate pathway in Polaromonas sp. JS666
Subsystem of KBase model GCF_000013865.1, a genome-scale metabolic model of Polaromonas sp. JS666. It holds 13 reactions and 20 genes.
The model file names no subsystems; reactions are grouped by the subsystem or pathway that their identifiers have in BiGG, VMH, KEGG or MetaCyc, so a group may be only a fragment of its pathway.

1. D-gluconate hydro-lyase (2-dehydro-3-deoxy-D-gluconate-forming) (rxn01121_c0), EC 4.2.1.140, 4.2.1.39
   GLCN -> H2O + 2-keto-3-deoxygluconate  (cytosol)
   Genes: BPRO_RS09270 and BPRO_RS21780
   KEGG R01538

2. ATP:2-dehydro-3-deoxy-D-gluconate 6-phosphotransferase (rxn01123_c0), EC 2.7.1.178, 2.7.1.45
   ATP + 2-keto-3-deoxygluconate <-> ADP + H+ + 2-Keto-3-deoxy-6-phosphogluconate  (cytosol)
   Genes: BPRO_RS08650 and BPRO_RS25480
   KEGG R01541

3. 2-dehydro-3-deoxy-D-gluconate-6-phosphate D-glyceraldehyde-3-phosphate-lyase (rxn03884_c0), EC 4.1.2.-, 4.1.2.14
   2-Keto-3-deoxy-6-phosphogluconate <-> Pyruvate + Glyceraldehyde3-phosphate  (cytosol)
   Genes: BPRO_RS17725
   KEGG R05605

4. sedoheptulose-7-phosphate:D-glyceraldehyde-3-phosphate glyceronetransferase (rxn01333_c0), EC 2.2.1.2
   Glyceraldehyde3-phosphate + Sedoheptulose7-phosphate <-> D-fructose-6-phosphate + D-Erythrose4-phosphate  (cytosol)
   Genes: BPRO_RS03685 and BPRO_RS21740
   KEGG R08575

5. Sedoheptulose-7-phosphate:D-glyceraldehyde-3-phosphate glycolaldehyde transferase (rxn01200_c0), EC 2.2.1.1
   Glyceraldehyde3-phosphate + Sedoheptulose7-phosphate <-> ribose-5-phosphate + D-Xylulose5-phosphate  (cytosol)
   Genes: (BPRO_RS24140 and BPRO_RS21735) or BPRO_RS07285 or BPRO_RS07280
   KEGG R01641

6. D-ribose-5-phosphate aldose-ketose-isomerase (rxn00777_c0), EC 5.3.1.6
   ribose-5-phosphate <-> D-Ribulose5-phosphate  (cytosol)
   Genes: BPRO_RS14225 or BPRO_RS07275
   KEGG R01056

7. D-Ribulose-5-phosphate 3-epimerase (rxn01116_c0), EC 5.1.3.1
   D-Ribulose5-phosphate <-> D-Xylulose5-phosphate  (cytosol)
   Genes: BPRO_RS22340
   KEGG R01529

8. ATP:D-ribose 5-phosphotransferase (rxn00772_c0), EC 2.7.1.15
   ATP + D-Ribose <-> ADP + H+ + ribose-5-phosphate  (cytosol)
   Genes: BPRO_RS10970
   KEGG R01051

9. ATP:D-ribose-5-phosphate diphosphotransferase (rxn00770_c0), EC 2.7.6.1
   ATP + ribose-5-phosphate <-> AMP + H+ + PRPP  (cytosol)
   Genes: BPRO_RS06395 and BPRO_RS05895
   KEGG R01049

10. Deoxyribokinase (rxn01987_c0), EC 2.7.1.15
   ADP + H+ + deoxyribose-5-phosphate <-> ATP + Thyminose  (cytosol)
   Genes: BPRO_RS10970
   KEGG R02750

11. ATP:D-Gluconate 6-phosphotransferase (rxn01275_c0), EC 2.7.1.12
   ATP + GLCN <-> ADP + H+ + 6-Phospho-D-gluconate  (cytosol)
   Genes: BPRO_RS17610
   KEGG R01737

12. 6-Phospho-D-gluconate hydro-lyase(2-dehydro-3-deoxy-6-phospho-D-gluconate-forming) (rxn01477_c0), EC 4.2.1.12
   6-Phospho-D-gluconate -> H2O + 2-Keto-3-deoxy-6-phosphogluconate  (cytosol)
   Genes: BPRO_RS17730
   KEGG R02036

13. beta-D-Glucose-6-phosphate:NADP+ 1-oxoreductase (rxn01975_c0), EC 1.1.1.49
   NADP + beta-D-Glucose 6-phosphate <-> NADPH + H+ + 6-phospho-D-glucono-1-5-lactone  (cytosol)
   Genes: BPRO_RS03680
   KEGG R02736